Bacteriochlorophyll biosynthesis in Allopontixanthobacter sediminis

Class: Porphyrin-containing compound metabolism. Proteins placed by automatic annotation (unreviewed entries).

Member: chlorophyllide a reductase (EC 1.3.7.15). Genes: bchZ (GRI65_13975, A0A845B5X4)
  3-deacetyl-3-vinylbacteriochlorophyllide a + 2 oxidized [2Fe-2S]-[ferredoxin] + ADP + phosphate = chlorophyllide a + 2 reduced [2Fe-2S]-[ferredoxin] + ATP + H2O + H(+) [RHEA:37051]
  bacteriochlorophyllide a + 2 oxidized [2Fe-2S]-[ferredoxin] + ADP + phosphate = 3-acetyl-3-devinylchlorophyllide a + 2 reduced [2Fe-2S]-[ferredoxin] + ATP + H2O + H(+) [RHEA:48944]
  3-deacetyl-3-(1-hydroxyethyl)bacteriochlorophyllide a + 2 oxidized [2Fe-2S]-[ferredoxin] + ADP + phosphate = 3-devinyl-3-(1-hydroxyethyl)chlorophyllide a + 2 reduced [2Fe-2S]-[ferredoxin] + ATP + H2O + H(+) [RHEA:48948]
Other members. Genes: bchY (GRI65_13970, A0A845B4F8)
